Clusters of the STRING functional association network
Organism: Callithrix jacchus

Mixed, incl. Immunoglobulin binding, and Signal regulatory protein family interactions: FCGR1A, H9KVN3_CALJA, LILRA4, CPA3, F7INA5_CALJA, ANKRD35, TREML1, TREM1, FCGR2A, FCER1G, CD163, CD101, FCER1A, CMA1, CD1E, FCRL3, FCRL2, FCRL1, CD5L, SIGLEC15, F7FNX5_CALJA, F7EWZ8_CALJA, CD300C, CD300LB, MS4A2, CLEC10A, OSCAR, CLEC4F, CD207, SIRPA, SIGLEC1, CLEC7A, TREM2, CD1C, CD52, CD53, SIRPB1, CD37, CD83, CD1B, LOC100400739, TREML2, VSIG4, TYROBP, GP2, LOC100387926, RAB20, ENSCJAP00000077620, CD47
Mixed, incl. Immunoglobulin binding, and Signal regulatory protein family interactions: FCGR1A, LILRA4, CPA3, F7INA5_CALJA, ANKRD35, TREML1, TREM1, FCGR2A, FCER1G, CD101, FCER1A, CMA1, FCRL3, FCRL2, FCRL1, SIGLEC15, F7FNX5_CALJA, F7EWZ8_CALJA, CD300C, CD300LB, MS4A2, OSCAR, SIRPA, CLEC7A, TREM2, CD52, CD53, SIRPB1, CD37, LOC100400739, TREML2, TYROBP, LOC100387926, RAB20, CD47
Mixed, incl. Signal regulatory protein family interactions, and IgG binding: FCGR1A, LILRA4, TREML1, TREM1, FCGR2A, CD101, SIGLEC15, CD300C, CD300LB, OSCAR, SIRPA, CLEC7A, TREM2, CD52, CD53, SIRPB1, CD37, LOC100400739, TREML2, TYROBP, LOC100387926, RAB20, CD47
Mixed, incl. IgG binding, and Signal regulatory protein family interactions: FCGR1A, LILRA4, TREML1, TREM1, FCGR2A, SIGLEC15, CD300C, CD300LB, OSCAR, SIRPA, TREM2, SIRPB1, LOC100400739, TREML2, TYROBP, LOC100387926, RAB20, CD47
Mixed, incl. Microglial cell activation involved in immune response, and Protein antigen binding: TREML1, TREM1, CD300C, CD300LB, SIRPA, TREM2, SIRPB1, TREML2, TYROBP, RAB20, CD47
Microglial cell activation involved in immune response, and Neutrophil-mediated killing of gram-negative bacterium: TREML1, TREM1, TREM2, TREML2, TYROBP
IgG binding, and Alpha-1B-glycoprotein/leukocyte immunoglobulin-like receptor: FCGR1A, LILRA4, FCGR2A, OSCAR, LOC100387926
Mixed, incl. (1->3)-beta-D-glucan binding, and Negative regulation of myeloid dendritic cell activation: CD101, CLEC7A, CD52, CD53, CD37
Mixed, incl. IgE binding, and Positive regulation of protein serine/threonine phosphatase activity: CPA3, F7INA5_CALJA, ANKRD35, FCER1G, FCER1A, CMA1, FCRL3, FCRL2, FCRL1, F7FNX5_CALJA, F7EWZ8_CALJA, MS4A2
IgE binding, and Angiotensin maturation: CPA3, FCER1G, FCER1A, CMA1, MS4A2
Mixed, incl. Positive regulation of protein serine/threonine phosphatase activity, and Ankycorbin/UACA: F7INA5_CALJA, ANKRD35, FCRL3, FCRL2, FCRL1
Mixed, incl. Lipid antigen binding, and CD209-like, C-type lectin-like domain: H9KVN3_CALJA, CD163, CD1E, CD5L, CLEC10A, CLEC4F, CD207, SIGLEC1, CD1C, CD83, CD1B, VSIG4, GP2, ENSCJAP00000077620
Mixed, incl. Regulation of complement activation, alternative pathway, and Hepatic lectin, N-terminal domain: CD5L, CLEC10A, CLEC4F, VSIG4, ENSCJAP00000077620
MTERF superfamily, mitochondrial/chloroplastic, and rRNA 2-O-methylation: MRM1, MRM2, MTERF4, MTG2, MTERF3, NSUN4
Lipid antigen binding, and Negative regulation of interleukin-4 production: H9KVN3_CALJA, CD1E, CD207, CD1C, CD83, CD1B
Mixed, incl. C-type lectin (CTL) or carbohydrate-recognition domain (CRD), and Natural killer cell lectin-like receptor binding: LENG8, CDC42EP5, NCR2, CD163L1, LRRC8E, RABEPK, ANXA9, F7HAH0_CALJA, REG1B, MRC1, UNK, PLA2R1, SPATA45, CD6, F7I0X9_CALJA, NCR1, KLRF1, CLEC2B, CLEC4E, CLEC4D, MRC2, SDCBP2, F7I529_CALJA, RAET1E, CLEC12A, CLEC2A, F7A0J0_CALJA, NCR3, TRIQK, OR6K3, TTYH1, KLRK1, ZNF358, MIC2, RIPPLY3, ENSCJAP00000069326, LOC100394477, ENSCJAP00000070514, LOC118153020, LOC100894320, KLRF2, VSTM1, ENSCJAP00000073237, FCAR, ENSCJAP00000074366, ENSCJAP00000074791, ENSCJAP00000075185, CFAP97D2, ENSCJAP00000075756, HCST, ENSCJAP00000076392, ENSCJAP00000076748, ENSCJAP00000077800, ENSCJAP00000078053, ALCAM
Natural killer cell mediated cytotoxicity, and C-type lectin (CTL) or carbohydrate-recognition domain (CRD): NCR2, CD163L1, LRRC8E, RABEPK, ANXA9, F7HAH0_CALJA, REG1B, MRC1, PLA2R1, NCR1, KLRF1, CLEC2B, CLEC4E, CLEC4D, MRC2, F7I529_CALJA, RAET1E, CLEC12A, CLEC2A, F7A0J0_CALJA, NCR3, TRIQK, KLRK1, ZNF358, MIC2, ENSCJAP00000069326, LOC100394477, ENSCJAP00000070514, LOC118153020, LOC100894320, KLRF2, ENSCJAP00000073237, ENSCJAP00000075185, CFAP97D2, ENSCJAP00000075756, HCST, ENSCJAP00000076392, ENSCJAP00000076748, ENSCJAP00000077800, ENSCJAP00000078053
Mixed, incl. Natural killer cell lectin-like receptor binding, and Natural killer cell receptor-like, C-type lectin-like domain: NCR2, CD163L1, LRRC8E, RABEPK, ANXA9, MRC1, PLA2R1, NCR1, KLRF1, CLEC2B, CLEC4E, CLEC4D, MRC2, F7I529_CALJA, RAET1E, CLEC12A, CLEC2A, F7A0J0_CALJA, NCR3, KLRK1, ZNF358, MIC2, ENSCJAP00000069326, LOC100394477, ENSCJAP00000070514, LOC118153020, LOC100894320, KLRF2, ENSCJAP00000073237, ENSCJAP00000075756, HCST, ENSCJAP00000076748, ENSCJAP00000077800, ENSCJAP00000078053
Mixed, incl. Natural killer cell lectin-like receptor binding, and Natural killer cell receptor-like, C-type lectin-like domain: NCR2, CD163L1, ANXA9, MRC1, PLA2R1, NCR1, KLRF1, CLEC2B, MRC2, F7I529_CALJA, RAET1E, CLEC12A, CLEC2A, F7A0J0_CALJA, NCR3, KLRK1, MIC2, ENSCJAP00000069326, LOC100394477, ENSCJAP00000070514, LOC118153020, LOC100894320, KLRF2, ENSCJAP00000073237, ENSCJAP00000075756, HCST, ENSCJAP00000076748, ENSCJAP00000077800, ENSCJAP00000078053
Mixed, incl. Natural killer cell lectin-like receptor binding, and Negative regulation of lymphocyte chemotaxis: NCR2, NCR1, KLRF1, CLEC2B, F7I529_CALJA, RAET1E, NCR3, KLRK1, MIC2, LOC100394477, ENSCJAP00000077800
Class I Histocompatibility antigen, NKG2D ligand, domains 1 and 2, and Negative regulation of lymphocyte chemotaxis: F7I529_CALJA, RAET1E, KLRK1, MIC2, LOC100394477
Mixed, incl. Fibronectin type II domain, and Natural killer cell receptor-like, C-type lectin-like domain: MRC1, PLA2R1, MRC2, CLEC12A, CLEC2A, ENSCJAP00000070514, LOC100894320, KLRF2, ENSCJAP00000073237, ENSCJAP00000075756, HCST, ENSCJAP00000078053
Mixed, incl. C-type lectin domain family 12 member A/B, and Natural killer cell degranulation: CLEC12A, CLEC2A, ENSCJAP00000070514, KLRF2, ENSCJAP00000075756, HCST, ENSCJAP00000078053
Fibronectin type II domain, and Zona pellucida (ZP) domain: MRC1, PLA2R1, MRC2, LOC100894320, ENSCJAP00000073237
Mixed, incl. Kelch repeat type 2, and Pannexin-like TM region of LRRC8: LRRC8E, RABEPK, CLEC4E, CLEC4D, ZNF358
Mostly uncharacterized, incl. mRNA CDS binding, and Transcription Regulator: LENG8, CDC42EP5, UNK, CD6, SDCBP2, TTYH1, RIPPLY3, VSTM1, FCAR, ENSCJAP00000074791, ALCAM
Mixed, incl. mRNA CDS binding, and Tweety: LENG8, CDC42EP5, UNK, TTYH1, VSTM1, FCAR
Mixed, incl. Transcription Regulator, and Ninjurin: CD6, SDCBP2, RIPPLY3, ENSCJAP00000074791, ALCAM
Mixed, incl. Tetraspanin, EC2 domain superfamily, and Protein transport out of membrane raft: CD81, CD9, TSPAN10, LAMP2, CR1L, SIGLEC11, IFITM1, TSPAN16, PTGFRN, F7I8V5_CALJA, F7I8V2_CALJA, CD63, F7GZS3_CALJA, SELE, SELP, NDP, TSPAN3, TSPAN4, TMEM86A, GLG1, SCARB2, DGKG, TSPAN15, CR2, LGALS3, TSPAN9, TSPAN1, F7GKX8_CALJA, ARRDC4, SNX17, LGALS3BP, TSPAN17, LAMP1, LOC100385695, TSPAN19, ANTXRL, ENSCJAP00000069549, TMEM54, CD19, CD82, TSPAN2, CD24, TSPAN12, TMEM132B, CTSD, ADAMTS3, TMEM92, IGSF8
Mixed, incl. Tetraspanin, EC2 domain superfamily, and Transmembrane Fragile-X-F protein: CD81, CD9, TSPAN10, LAMP2, CR1L, IFITM1, TSPAN16, PTGFRN, CD63, NDP, TSPAN3, TSPAN4, TMEM86A, SCARB2, DGKG, TSPAN15, CR2, LGALS3, TSPAN9, TSPAN1, F7GKX8_CALJA, ARRDC4, LGALS3BP, TSPAN17, LAMP1, LOC100385695, TSPAN19, ANTXRL, ENSCJAP00000069549, TMEM54, CD19, CD82, TSPAN2, TSPAN12, TMEM132B, CTSD, ADAMTS3, TMEM92, IGSF8
Mixed, incl. Tetraspanin, EC2 domain superfamily, and Lysosome-associated membrane glycoprotein, conserved site: CD81, CD9, TSPAN10, LAMP2, CR1L, IFITM1, TSPAN16, PTGFRN, CD63, NDP, TSPAN3, TSPAN4, SCARB2, TSPAN15, CR2, LGALS3, TSPAN9, TSPAN1, ARRDC4, LGALS3BP, TSPAN17, LAMP1, TSPAN19, ANTXRL, ENSCJAP00000069549, TMEM54, CD19, CD82, TSPAN12, TMEM132B, CTSD, TMEM92, IGSF8
Mixed, incl. Tetraspanin, EC2 domain superfamily, and Lysosome-associated membrane glycoprotein, conserved site: CD81, CD9, TSPAN10, LAMP2, CR1L, IFITM1, TSPAN16, PTGFRN, CD63, TSPAN3, TSPAN4, SCARB2, CR2, LGALS3, TSPAN9, LGALS3BP, TSPAN17, LAMP1, TSPAN19, ANTXRL, CD19, CD82, CTSD, IGSF8
Mixed, incl. Myoblast fusion involved in skeletal muscle regeneration, and Tetraspanin, conserved site: CD81, CD9, CR1L, IFITM1, PTGFRN, TSPAN3, TSPAN4, CR2, TSPAN9, TSPAN19, CD19, CD82, IGSF8
Myoblast fusion involved in skeletal muscle regeneration, and Tetraspanin, conserved site: CD9, PTGFRN, TSPAN3, CD82, IGSF8
Negative regulation of complement activation, classical pathway, and Regulation of T cell activation via T cell receptor contact with antigen bound to MHC molecule on antigen presenting cell: CD81, CR1L, IFITM1, CR2, CD19
Lysosome-associated membrane glycoprotein, conserved site, and CD36 family: LAMP2, CD63, SCARB2, LAMP1, CTSD
Mixed, incl. Beta-casein-like, and Norrin signaling pathway: NDP, TSPAN15, ARRDC4, TMEM54, TSPAN12, TMEM132B, TMEM92
Mixed, incl. Transmembrane Fragile-X-F protein , and YhhN family: TMEM86A, DGKG, F7GKX8_CALJA, LOC100385695, TSPAN2, ADAMTS3
Selectin superfamily, and Sorting nexin-17/31, FERM domain: F7I8V2_CALJA, SELE, SELP, GLG1, SNX17
Mostly uncharacterized, incl. Annexin, and Inositol transporters: ANXA7, ANKS1B, ANXA11, CIRBP, LSAMP, DMTF1, KMT5B, SS18L2, C9orf114, SLC5A11, DUSP11, SLA, EHF, PCDH17, TSPAN14, SPOCK2
